L-homocysteine biosynthesis in Crenobacter luteus

Class: Amino-acid biosynthesis. Proteins placed by automatic annotation (unreviewed entries).

Sub-pathway: L-homocysteine from S-adenosyl-L-homocysteine
Step 1 of 1: adenosylhomocysteinase (EC 3.13.2.1). Genes: ahcY (AVW16_10840, A0A161R866)
  S-adenosyl-L-homocysteine + H2O = L-homocysteine + adenosine [RHEA:21708]
